Organism: Methyloceanibacter superfactus. Proteins placed by automatic annotation (unreviewed entries).

Sub-pathway: spermidine from putrescine
Step 1 of 1: spermidine synthase (EC 2.5.1.16). Genes: speE (AUC69_05630, A0A1E3W9G0)
  S-adenosyl 3-(methylsulfanyl)propylamine + putrescine = S-methyl-5'-thioadenosine + spermidine + H(+) [RHEA:12721]

Pathway: spermidine biosynthesis (amine and polyamine biosynthesis) in Methyloceanibacter superfactus.
